Tricarboxylic acid cycle in Campylobacter curvus 525.92

Class: Carbohydrate metabolism. Proteins placed by automatic annotation (unreviewed entries).

Sub-pathway: (S)-malate from fumarate
Step 1 of 1: fumarate hydratase (EC 4.2.1.2). Genes: fumC (CCV52592_1795, A7GWM3)
  (S)-malate = fumarate + H2O [RHEA:12460]

Sub-pathway: oxaloacetate from (S)-malate (quinone route)
Step 1 of 1: malate dehydrogenase (quinone) (EC 1.1.5.4). Genes: mqo (CCV52592_1243, A7GWT6)
  (S)-malate + a quinone = a quinol + oxaloacetate [RHEA:46012]

Sub-pathway: isocitrate from oxaloacetate
Step 1 of 2: citrate synthase (unknown stereospecificity) (EC 2.3.3.16); citrate (Si)-synthase (EC 2.3.3.1). Genes: gltA (CCV52592_0576, A7H0I6)
  oxaloacetate + acetyl-CoA + H2O = citrate + CoA + H(+) [RHEA:16845]
Step 2 of 2: aconitate hydratase (EC 4.2.1.3). Genes: acnB (CCV52592_1414, A7GY34)
  citrate = D-threo-isocitrate [RHEA:10336]

Sub-pathway: succinate from succinyl-CoA (ligase route)
Step 1 of 1: succinate--CoA ligase (ADP-forming) (EC 6.2.1.5); succinate--CoA ligase (GDP-forming) (EC 6.2.1.4). Genes: sucD (CCV52592_1881, A7GYI4)
  succinate + ATP + CoA = succinyl-CoA + ADP + phosphate [RHEA:17661]
  GTP + succinate + CoA = succinyl-CoA + GDP + phosphate [RHEA:22120]
